MapMan bin: External stimuli response > symbiont > common symbiotic signalling pathway (CSSP) > LysM receptor kinase (NFR1/LYK3)
Species: Cucumis sativus
Database: MapMan bin assignment (MapMan store resource 536)
Identifier: 26.10.1.1
Parent bin: External stimuli response > symbiont > common symbiotic signalling pathway (CSSP)

Genes assigned to this bin (1):
- csav3_6g042580
